Molybdopterin biosynthesis in Paenibacillus xylanivorans

Class: Cofactor biosynthesis. Proteins placed by automatic annotation (unreviewed entries).

Member: molybdopterin molybdotransferase (EC 2.10.1.1). Genes: AMS66_11610 (A0A0M9BQ97)
  adenylyl-molybdopterin + molybdate = Mo-molybdopterin + AMP + H(+) [RHEA:35047]
Member: GTP 3',8-cyclase (EC 4.1.99.22). Genes: moaA (AMS66_22070, A0A0M9BL97)
  GTP + AH2 + S-adenosyl-L-methionine = (8S)-3',8-cyclo-7,8-dihydroguanosine 5'-triphosphate + 5'-deoxyadenosine + L-methionine + A + H(+) [RHEA:49576]
Member: cyclic pyranopterin monophosphate synthase (EC 4.6.1.17). Genes: moaC (AMS66_25675, A0A0N0UH26)
  (8S)-3',8-cyclo-7,8-dihydroguanosine 5'-triphosphate = cyclic pyranopterin phosphate + diphosphate [RHEA:49580]
Other members. Genes: AMS66_27965 (A0A0M9BL50)
